One subsystem of EMBL GEMs Chroococcidiopsis thermalis PCC 7203, a genome-scale metabolic model of Chroococcidiopsis thermalis PCC 7203: 83 reactions and 70 genes.
The model file names no subsystems; reactions are grouped by the subsystem or pathway that their identifiers have in BiGG, VMH, KEGG or MetaCyc, so a group may be only a fragment of its pathway.

1. 2hh24dd hydratase
   H2O + 2-Hydroxyhepta-2-4-dienedioate => 2,4-Dihydroxyhept-2-enedioate  (cytosol)

2. 2,4-dihydroxyhept-2-ene-1,7-dioic acid aldolase, EC 4.1.2.52
   2,4-Dihydroxyhept-2-enedioate => Pyruvate + Succinic semialdehyde  (cytosol)
   Genes: WP_015154153.1

3. 5-dehydro-D-gluconate reductase, EC 1.1.1.69
   5-Dehydro-D-gluconate + H+ + NADPH <=> D-Gluconate + NADP+  (cytosol)
   Genes: WP_015156995.1

4. Gluconokinase, EC 2.7.1.12
   ATP + D-Gluconate => 6-Phospho-D-gluconate + ADP + H+  (cytosol)
   Genes: WP_015153881.1

5. Arabinose-5-phosphate isomerase, EC 5.3.1.13
   D-Ribulose 5-phosphate <=> D-Arabinose 5-phosphate  (cytosol)
   Genes: WP_015152818.1 or WP_015154507.1

6. Acetate-CoA ligase (ADP-forming), EC 6.2.1.13
   ATP + CoA + Propionate (n-C3:0) => ADP + Phosphate + Propanoyl-CoA  (cytosol)
   Genes: WP_015155314.1

7. Pyruvate synthase
   2-Oxobutanoate + CoA + Ferredoxin (oxidized form 4:2) <=> CO2 + H+ + Propanoyl-CoA + Ferredoxin (reduced form 4:2)  (cytosol)

8. 4-methyl-2-oxopentaoate dehydrogenase (ferredoxin)
   4-Methyl-2-oxopentanoate + CoA + Ferredoxin (oxidized form 4:2) <=> CO2 + H+ + Isovaleryl-CoA + Ferredoxin (reduced form 4:2)  (cytosol)

9. 3-oxoacid CoA-transferase (Succinyl-CoA: 3-methylbutanoate)
   Succinyl-CoA + 3-Methylbutanoic acid <=> Succinate + Isovaleryl-CoA  (cytosol)

10. N-acetylmuramate 6-phosphate hydrolase, EC 4.2.1.126
   N-acetylmuramate 6-phosphate + H2O => N-Acetyl-D-glucosamine 6-phosphate + D-Lactate  (cytosol)
   Genes: WP_041463340.1

11. N-acetylglucosamine-6-phosphate deacetylase, EC 3.5.1.25
   N-Acetyl-D-glucosamine 6-phosphate + H2O => Acetate + D-Glucosamine 6-phosphate  (cytosol)
   Genes: WP_015157407.1

12. Glucosamine-6-phosphate deaminase, EC 3.5.99.6
   D-Glucosamine 6-phosphate + H2O => D-Fructose 6-phosphate + Ammonium  (cytosol)
   Genes: WP_015156633.1

13. D-fructose 6-phosphate phosphatase
   D-Fructose 6-phosphate + H2O => D-Fructose + Phosphate  (cytosol)
   Genes: WP_015157328.1

14. Hexokinase (D-fructose:ATP), EC 2.7.1.4
   ATP + D-Fructose => ADP + D-Fructose 6-phosphate + H+  (cytosol)
   Genes: WP_041463004.1

15. Mannose-6-phosphate isomerase, EC 5.3.1.8
   D-Mannose 6-phosphate <=> D-Fructose 6-phosphate  (cytosol)
   Genes: WP_015154880.1 or WP_015156390.1 or WP_015156712.1

16. N-acetylmannosamine 6-phosphate epimerase, EC 5.1.3.9
   N-Acetyl-D-mannosamine 6-phosphate <=> N-Acetyl-D-glucosamine 6-phosphate  (cytosol)

17. Alcohol dehydrogenase (glycerol), EC 1.1.1.72
   D-Glyceraldehyde + H+ + NADH <=> Glycerol + NAD+  (cytosol)
   Genes: WP_015153669.1

18. Glycerol dehydrogenase, EC 1.1.1.6
   Glycerol + NAD+ => Dihydroxyacetone + H+ + NADH  (cytosol)
   Genes: WP_015153369.1

19. Glycerol kinase, EC 2.7.1.30
   ATP + Glycerol => ADP + Glycerol 3-phosphate + H+  (cytosol)
   Genes: WP_015152977.1

20. Glycerol-3-phosphatase, EC 3.1.3.21
   Glycerol 3-phosphate + H2O => Glycerol + Phosphate  (cytosol)
   Genes: WP_015155582.1 or WP_015157328.1

21. Aldehyde dehydrogenase (phenylacetaldehyde, NAD), EC 1.2.1.5
   H2O + NAD+ + Phenylacetaldehyde <=> 2 H+ + NADH + Phenylacetic acid  (cytosol)

22. Phenylacetate-CoA ligase, EC 6.2.1.30
   ATP + CoA + Phenylacetic acid => AMP + Phenylacetyl-CoA + Diphosphate  (cytosol)
   Genes: WP_015154851.1

23. N-acetyl-D-mannosamine kinase, EC 2.7.1.60
   N-Acetyl-D-mannosamine + ATP => N-Acetyl-D-mannosamine 6-phosphate + ADP + H+  (cytosol)

24. L-fucose isomerase, EC 5.3.1.3
   D Arabinose <=> D-Ribulose  (cytosol)
   Genes: WP_015153469.1

25. L-arabinose isomerase, EC 5.3.1.4
   L-Arabinose <=> L-Ribulose  (cytosol)

26. L-ribulokinase (L-ribulose), EC 2.7.1.16
   ATP + L-Ribulose => ADP + H+ + L-Ribulose 5-phosphate  (cytosol)

27. L-ribulose-phosphate 4-epimerase, EC 5.1.3.4
   L-Ribulose 5-phosphate <=> D-Xylulose 5-phosphate  (cytosol)
   Genes: WP_015155206.1

28. Arginine deiminase, EC 3.5.3.6
   L-Arginine + H2O => L-Citrulline + Ammonium  (cytosol)
   Genes: WP_015157287.1

29. 3,5-cyclic-nucleotide phosphodiesterase
   H2O + Cyclic diguanosine monophosphate => H+ + 5-Phosphoguanylyl(3->5)guanosine  (cytosol)
   Genes: WP_015153074.1 or WP_015153686.1 or WP_015153944.1 or WP_015153945.1 or WP_015154799.1 or WP_015156041.1 or WP_015156048.1 or WP_015156321.1

30. Cytidine hydrolase, EC 3.2.2.8
   Cytidine + H2O => Cytosine + D-Ribose  (cytosol)
   Genes: WP_015157041.1

31. Ribokinase, EC 2.7.1.15
   ATP + D-Ribose => ADP + H+ + Alpha-D-Ribose 5-phosphate  (cytosol)
   Genes: WP_015154783.1 or WP_015157429.1

32. Phosphopentomutase, EC 5.4.2, 5.4.2.2, 5.4.2.7
   Alpha-D-Ribose 1-phosphate <=> Alpha-D-Ribose 5-phosphate  (cytosol)
   Genes: WP_015152576.1 or WP_015155546.1 or WP_041463247.1

33. Ribose 5-phosphate phosphatase
   H2O + Alpha-D-Ribose 5-phosphate => Phosphate + D-Ribose  (cytosol)
   Genes: WP_015157328.1

34. D-galactose 1-phosphatase, EC 3.1.3.94
   Alpha-D-Galactose 1-phosphate + H2O => D-Galactose + Phosphate  (periplasm)
   Genes: WP_015153007.1

35. A-galactosidase (melibiose), EC 3.2.1.22
   H2O + Melibiose => D-Galactose + D-Glucose  (cytosol)
   Genes: WP_015155820.1

36. Galactokinase, EC 2.7.1.6
   ATP + D-Galactose <=> ADP + Alpha-D-Galactose 1-phosphate + H+  (cytosol)

37. Glucarate dehydratase, EC 4.2.1.40
   D-Glucarate => 5-Dehydro-4-deoxy-D-glucarate + H2O  (cytosol)

38. 5-dehydro-4-deoxyglucarate aldolase, EC 4.1.2.20
   5-Dehydro-4-deoxy-D-glucarate => 2-Hydroxy-3-oxopropanoate + Pyruvate  (cytosol)
   Genes: WP_015154153.1

39. Tartronate semialdehyde reductase, EC 1.1.1.60
   2-Hydroxy-3-oxopropanoate + H+ + NADH <=> (R)-Glycerate + NAD+  (cytosol)

40. Galactitol-1-phosphate dehydrogenase, EC 1.1.1.251, 1.1.1.
   Galactitol 1-phosphate + NAD+ <=> H+ + NADH + D-Tagatose 6-phosphate  (cytosol)

41. Phosphofructokinase, EC 2.7.1.56
   ATP + D-Tagatose 6-phosphate => ADP + H+ + D-Tagatose 1,6-biphosphate  (cytosol)
   Genes: WP_015154798.1

42. Tagatose-bisphosphate aldolase, EC 4.1.2.40
   D-Tagatose 1,6-biphosphate <=> Dihydroxyacetone phosphate + Glyceraldehyde 3-phosphate  (cytosol)

43. Alkaline phosphatase, EC 3.1.3.2
   Dihydroxyacetone phosphate + H2O => Dihydroxyacetone + Phosphate  (cytosol)
   Genes: WP_015156175.1

44. Glucuronate isomerase (D-glucuronate), EC 5.3.1.12
   D-Glucuronate <=> D-Fructuronate  (cytosol)

45. Mannonate oxidoreductase, EC 1.1.1.57
   D-Mannonate + NAD+ <=> D-Fructuronate + H+ + NADH  (cytosol)
   Genes: WP_015156660.1

46. Hydroxypyruvate reductase (NADH), EC 1.1.1.81
   H+ + Hydroxypyruvate + NADH => (R)-Glycerate + NAD+  (cytosol)
   Genes: WP_015152915.1 or WP_015153054.1 or WP_015155313.1

47. Hydroxypyruvate reductase (NADPH), EC 1.1.1.81
   H+ + Hydroxypyruvate + NADPH => (R)-Glycerate + NADP+  (cytosol)
   Genes: WP_015155313.1

48. Ketoinositol reductase
   Myo-Inositol + NADP+ <=> H+ + NADPH + 2-Inosose  (cytosol)
   Genes: WP_015153850.1

49. Lactaldehyde dehydrogenase, EC 1.2.1.22
   H2O + L-Lactaldehyde + NAD+ => 2 H+ + L-Lactate + NADH  (cytosol)
   Genes: WP_015153669.1

50. Lacaldehyde reductase (S-propane-1,2-diol forming), EC 1.1.1.77
   H+ + L-Lactaldehyde + NADH <=> (S)-Propane-1,2-diol + NAD+  (cytosol)
   Genes: WP_015157396.1

51. 2-methylcitrate dehydratase, EC 4.2.1.79
   2-Methylcitrate => Cis-2-Methylaconitate + H2O  (cytosol)

52. 2-methylisocitrate dehydratase, EC 4.2.1.99
   Cis-2-Methylaconitate + H2O <=> Methylisocitrate  (cytosol)
   Genes: WP_015156613.1

53. D-mannonate hydrolyase, EC 4.2.1.8
   D-Mannonate => 2-Dehydro-3-deoxy-D-gluconate + H2O  (cytosol)

54. Phosphoglycolate phosphatase, EC 3.1.3.18
   2-Phosphoglycolate + H2O => Glycolate + Phosphate  (cytosol)
   Genes: WP_015152165.1 or WP_015155449.1 or WP_015155585.1

55. Phosphoglucomutase, EC 5.4.2.5
   D-Glucose 1-phosphate <=> D-Glucose 6-phosphate  (cytosol)
   Genes: WP_015152576.1 or WP_015155546.1 or WP_015155585.1 or WP_015156418.1

56. Phosphomannomutase, EC 5.4.2.8
   D-Mannose 1-phosphate <=> D-Mannose 6-phosphate  (cytosol)
   Genes: WP_015152576.1 or WP_015154843.1 or WP_015155376.1

57. Mannose 6-phosphate phosphatase
   H2O + D-Mannose 6-phosphate => D-Mannose + Phosphate  (cytosol)
   Genes: WP_015157328.1

58. Phosphopentomutase 2 (deoxyribose), EC 5.4.2.7
   2-Deoxy-D-ribose 1-phosphate <=> 2-Deoxy-D-ribose 5-phosphate  (cytosol)

59. Deoxyribose-phosphate aldolase, EC 4.1.2.4
   2-Deoxy-D-ribose 5-phosphate => Acetaldehyde + Glyceraldehyde 3-phosphate  (cytosol)
   Genes: WP_015152264.1

60. Aldehyde dehydrogenase (acetaldehyde, NAD), EC 1.2.1.5
   Acetaldehyde + H2O + NAD+ => Acetate + 2 H+ + NADH  (cytosol)
   Genes: WP_015156064.1 or WP_015157396.1

61. Sucrose hydrolyzing enzyme, EC 3.2.1.48
   H2O + Sucrose => D-Fructose + D-Glucose  (cytosol)

62. UDPglucose 4-epimerase, EC 5.1.3.2
   UDPglucose <=> UDPgalactose  (cytosol)
   Genes: WP_015152328.1 or WP_015152333.1 or WP_015152793.1 or WP_015152897.1 or WP_015153278.1 or WP_015156164.1 or WP_015156581.1

63. Uridine hydrolase, EC 3.2.2.3
   H2O + Uridine => D-Ribose + Uracil  (cytosol)
   Genes: WP_015157041.1

64. Xylose isomerase, EC 5.3.1.5
   D-Xylose <=> D-Xylulose  (cytosol)

65. Xylulokinase, EC 2.7.1.17
   ATP + D-Xylulose => ADP + H+ + D-Xylulose 5-phosphate  (cytosol)
   Genes: WP_015152216.1 or WP_015156466.1

66. Amylomaltase (maltotriose), EC 2.4.1.25
   Maltose + Maltotriose => D-Glucose + Maltotetraose  (cytosol)
   Genes: WP_015153586.1

67. Amylomaltase (maltotetraose), EC 2.4.1.25
   Maltose + Maltotetraose => D-Glucose + Maltopentaose  (cytosol)
   Genes: WP_015153586.1

68. Amylomaltase (maltopentaose), EC 2.4.1.25
   Maltose + Maltopentaose => D-Glucose + Maltohexaose  (cytosol)
   Genes: WP_015153586.1

69. Amylomaltase (maltohexaose), EC 2.4.1.25
   Maltose + Maltohexaose => D-Glucose + Maltoheptaose  (cytosol)
   Genes: WP_015153586.1

70. Maltodextrin glucosidase (maltoheptaose), EC 3.2.1.20
   H2O + Maltoheptaose => D-Glucose + Maltohexaose  (cytosol)
   Genes: WP_015153006.1 or WP_015155820.1

71. Maltodextrin glucosidase (maltohexaose), EC 3.2.1.20
   H2O + Maltohexaose => D-Glucose + Maltopentaose  (cytosol)
   Genes: WP_015153006.1 or WP_015155820.1

72. Maltodextrin glucosidase (maltopentaose), EC 3.2.1.74
   H2O + Maltopentaose => D-Glucose + Maltotetraose  (cytosol)
   Genes: WP_015153006.1 or WP_015155820.1

73. Maltodextrin glucosidase (maltotetraose)
   H2O + Maltotetraose => D-Glucose + Maltotriose  (cytosol)
   Genes: WP_015153006.1 or WP_015155820.1

74. Maltodextrin glucosidase (maltotriose), EC 3.2.1.20
   H2O + Maltotriose => D-Glucose + Maltose  (cytosol)
   Genes: WP_015153006.1 or WP_015155820.1

75. Maltose trehalose isomerase, EC 5.4.99.16
   Trehalose <=> Maltose  (cytosol)
   Genes: WP_015152960.1 or WP_015153587.1

76. Maltooligosyltrehalose synthase (maltotetraose)
   Maltotetraose => Maltosyltrehalose  (cytosol)
   Genes: WP_015153583.1

77. Maltooligosyltrehalose trehalohydrolase (maltosyltrehalose)
   H2O + Maltosyltrehalose => Maltose + Trehalose  (cytosol)
   Genes: WP_015153584.1

78. Maltooligosyltrehalose synthase (maltopentaose)
   Maltopentaose => Maltotriosyltrehalose  (cytosol)
   Genes: WP_015153583.1

79. Maltooligosyltrehalose trehalohydrolase (maltotriosyltrehalose)
   H2O + Maltotriosyltrehalose => Maltotriose + Trehalose  (cytosol)
   Genes: WP_015153584.1

80. Maltooligosyltrehalose synthase (maltohexaose)
   Maltohexaose => Maltotetraosyltrehalose  (cytosol)
   Genes: WP_015153583.1

81. Maltooligosyltrehalose trehalohydrolase (maltotetraosyltrehalose)
   H2O + Maltotetraosyltrehalose => Maltotetraose + Trehalose  (cytosol)
   Genes: WP_015153584.1

82. Maltooligosyltrehalose synthase (maltoheptaose)
   Maltoheptaose => Maltopentaosyltrehalose  (cytosol)
   Genes: WP_015153583.1

83. Maltooligosyltrehalose trehalohydrolase (maltopentaosyltrehalose)
   H2O + Maltopentaosyltrehalose => Maltopentaose + Trehalose  (cytosol)
   Genes: WP_015153584.1

Subsystem: Alternate Carbon Metabolism